neoxanthin biosynthesis

Organism: Capsella grandiflora
Source: CgrandifloraCyc enzyme list, placed on PMN pathways by enzyme name (computationally predicted pathway/genome database)

Reaction steps:
1. violaxanthin => trans-neoxanthin (EC 5.3.99.9; RXN1F-155)
   enzyme: neoxanthin synthase, encoded by Cagra.3694s0004
2. trans-neoxanthin => 9'-cis-neoxanthin (EC 5.2.1; RXN-8074)
   no enzyme is linked to this step in the database

Genes (1): Cagra.3694s0004

Identifier: PWY-6809
Pathway class: C40 Carotenoid Biosynthesis
Linked pathways: violaxanthin -> violaxanthin, antheraxanthin and zeaxanthin interconversion
Expected taxonomic range: Viridiplantae
References: PMID 11029576, 11094161

Summary (from the reference record of this pathway):
Neoxanthin is an allenic xanthophyll recognized as the last product of carotenoid synthesis in green plants [PMID 11029576]. Neoxanthin is believed to play two key roles: i) it is a part of the light-harvesting complex (LHC) ii) it is a precursor to the plant growth hormone abscisic acid (ABA) [PMID 11094161]. Loss of neoxanthin in parasitic plants like Cuscuta, and its impact on LHC, is under investigations [PMID 14610095]. Neoxanthin synthase catalyzes the conversion of the di-epoxidated precursor violaxanthin into trans-neoxanthin. The enzyme has been isolated from Solanum tuberosum (potato) and Solanum lycopersicum (tomato)" [PMID 11029576].
